Glutathione metabolism in Henningerozyma blattae
Subsystem of Tetrapisispora_blattae (Yeast-Species-GEMs, models), a genome-scale metabolic model of Henningerozyma blattae. It holds 21 reactions and 26 genes.

1. gamma-glutamylcysteine synthetase (r_0460), EC 6.3.2.2
   ATP + L-cysteine + L-glutamate -> ADP + H+ + L-gamma-glutamyl-L-cysteine + phosphate  (cytoplasm)
   Genes: GSH1
   KEGG R00894; MetaNetX MNXR100074

2. glutathione synthetase (r_0485), EC 6.3.2.3
   ATP + L-gamma-glutamyl-L-cysteine + L-glycine -> ADP + glutathione + H+ + phosphate  (cytoplasm)
   Genes: GSH2
   KEGG R00497; MetaNetX MNXR100450

3. g-glutamyltransferase (r_0457), EC 2.3.2.2, 3.4.19.13
   glutathione + L-alanine -> L-cysteinylglycine + L-gamma-glutamyl-L-alanine  (cytoplasm)
   Genes: ECM38
   MetaNetX MNXR100451

4. glutathione peridoxase (r_0483), EC 1.11.1.15, 1.11.1.9
   2 glutathione + hydrogen peroxide <-> glutathione disulfide + 2 H2O  (cytoplasm)
   Genes: URE2 or GPX2 or GRX1 or GRX2 or HYR1
   KEGG R00274; MetaNetX MNXR100446

5. glutathione oxidoreductase (r_0481), EC 1.8.1.7
   glutathione disulfide + H+ + NADPH -> 2 glutathione + NADP(+)  (cytoplasm)
   Genes: (GRX1 and GLR1) or (GRX3 and GLR1) or (GRX2 and GLR1) or (GRX4 and GLR1)
   KEGG R00115; MetaNetX MNXR100098

6. glucose 6-phosphate dehydrogenase (r_0466), EC 1.1.1.49
   D-glucose 6-phosphate + NADP(+) -> 6-O-phosphono-D-glucono-1,5-lactone + H+ + NADPH  (cytoplasm)
   Genes: ZWF1
   KEGG R00835; MetaNetX MNXR99907

7. isocitrate dehydrogenase (NADP) (r_0659), EC 1.1.1.42
   isocitrate + NADP(+) <-> 2-oxoglutarate + CO2 + NADPH  (cytoplasm)
   Genes: IDP2
   MetaNetX MNXR100781

8. phosphogluconate dehydrogenase (r_0889), EC 1.1.1.44
   6-phospho-D-gluconate + NADP(+) -> CO2 + D-ribulose 5-phosphate + NADPH  (cytoplasm)
   Genes: GND2 or GND1
   KEGG R01528; MetaNetX MNXR100389

9. glutathione oxidoreductase (r_0482), EC 1.8.1.7
   glutathione disulfide + H+ + NADPH -> 2 glutathione + NADP(+)  (mitochondrion)
   Genes: GRX5 and GLR1
   KEGG R00115; MetaNetX MNXR100098

10. isocitrate dehydrogenase (r_2131), EC 1.1.1.42
   isocitrate + NADP(+) -> 2-oxoglutarate + CO2 + NADPH  (mitochondrion)
   Genes: IDP1
   KEGG R00267; MetaNetX MNXR100781

11. isocitrate dehydrogenase (NADP+), peroxisomal (r_0661), EC 1.1.1.42
   isocitrate + NADP(+) -> 2-oxoglutarate + CO2 + NADPH  (peroxisome)
   Genes: IDP3
   KEGG R00267; MetaNetX MNXR100781

12. ornithine decarboxylase (r_0817), EC 4.1.1.17
   H+ + ornithine -> CO2 + putrescine  (cytoplasm)
   Genes: SPE1
   MetaNetX MNXR102209

13. spermidine synthase (r_1001), EC 2.5.1.16
   putrescine + S-adenosylmethioninamine -> 5'-S-methyl-5'-thioadenosine + H+ + spermidine  (cytoplasm)
   Genes: SPE3
   KEGG R01920; MetaNetX MNXR95860

14. spermine synthase (r_1002), EC 2.5.1.22
   S-adenosylmethioninamine + spermidine -> 5'-S-methyl-5'-thioadenosine + H+ + spermine  (cytoplasm)
   Genes: SPE4
   KEGG R02869; MetaNetX MNXR96042

15. ribonucleotide reductase (r_0974), EC 1.17.4.1
   ADP + TRX1 -> dADP + H2O + TRX1 disulphide  (cytoplasm)
   Genes: RNR1 or RNR3 or RNR2
   KEGG R02017; MetaNetX MNXR104060

16. ribonucleotide reductase (r_0975), EC 1.17.4.1
   ADP + TRX1 -> dADP + H2O + TRX1 disulphide  (nucleus)
   Genes: RNR1 or RNR3 or RNR2
   KEGG R02017; MetaNetX MNXR104060

17. ribonucleotide reductase (r_0976), EC 1.17.4.1
   CDP + TRX1 -> dCDP + H2O + TRX1 disulphide  (cytoplasm)
   Genes: RNR1 or RNR3 or RNR2
   KEGG R02024; MetaNetX MNXR104064

18. ribonucleotide reductase (r_0977), EC 1.17.4.1
   CDP + TRX1 -> dCDP + H2O + TRX1 disulphide  (nucleus)
   Genes: RNR1 or RNR3 or RNR2
   KEGG R02024; MetaNetX MNXR104064

19. ribonucleotide reductase (r_0978), EC 1.17.4.1
   GDP + TRX1 -> dGDP + H2O + TRX1 disulphide  (cytoplasm)
   Genes: RNR1 or RNR3 or RNR2
   KEGG R02019; MetaNetX MNXR104062

20. ribonucleotide reductase (r_0979), EC 1.17.4.1
   GDP + TRX1 -> dGDP + H2O + TRX1 disulphide  (nucleus)
   Genes: RNR1 or RNR3 or RNR2
   KEGG R02019; MetaNetX MNXR104062

21. thioredoxin reductase (NADPH) (r_1039), EC 1.8.1.7, 1.8.1.9
   H+ + NADPH + TRX1 disulphide -> NADP(+) + TRX1  (mitochondrion)
   Genes: (TRX3 and TRR2) or (TRX3 and GLR1)
   KEGG R02016; MetaNetX MNXR104766

Genes: ECM38, GSH1, ZWF1, GRX1, GLR1, GRX3, GRX2, GRX4, GRX5, URE2, GPX2, HYR1, GSH2, IDP2, IDP3, SPE1, GND2, GND1, RNR1, RNR3, RNR2, SPE3, SPE4, TRX3, TRR2, IDP1